Organism: Homo sapiens
Modification: phosphorylation
Evidence: text mining, prediction, high-throughput screens or automatic expansion of pathway diagrams; not curated as such by hand; the effect may be indirect

Proteins and sites reported downstream:
ESR1: Ser118 [Sparser; PMID 24508513]
HSF1: Ser326 [Sparser; PMID 27105490]
NCF1: Ser345 [Sparser; PMID 19604501]
PLN: Thr17 [REACH; PMID 31185731]
RYR2: Ser2808 [REACH; PMID 31185731]

Upstream protein: PPP1R3A
Protein name: Protein phosphatase 1 regulatory subunit 3A